Organism: Actinotignum schaalii FB123-CNA-2. Proteins placed by automatic annotation (unreviewed entries).

Sub-pathway: NH(3) and pyruvate from L-alanine
Step 1 of 1: alanine dehydrogenase (EC 1.4.1.1). Genes: HMPREF9237_01438 (S2VFF3)
  L-alanine + NAD(+) + H2O = pyruvate + NH4(+) + NADH + H(+) [RHEA:18405]

Pathway: L-alanine degradation via dehydrogenase pathway (amino-acid degradation) in Actinotignum schaalii FB123-CNA-2.
